EMBL GEMs Alicyclobacillus acidoterrestris ATCC 49025: Aromatic Compounds Degradation, Toluene Pathway
Organism: Alicyclobacillus acidoterrestris ATCC 49025
18 reactions and 7 genes.
The model file names no subsystems; reactions are grouped by the subsystem or pathway that their identifiers have in BiGG, VMH, KEGG or MetaCyc, so a group may be only a fragment of its pathway.

reaction | equation | compartment | EC | gene rule | PMID
Catechol 2 3 dioxygenase | O2 + Catechol -> 2-Hydroxymuconate semialdehyde | cytosol | 1.13.11.2 | WP_031219334.1 | -
2 Hydroxymuconate semialdehyde | H2O + NAD+ + 2-Hydroxymuconate semialdehyde -> 3 H+ + NADH + 2-Hydroxymuconate | cytosol | 1.2.1.85 | WP_021297961.1 | -
4 oxalocrotonate tautomerase | 2-Hydroxymuconate <-> 4-oxalocrotonate | cytosol | 5.3.2.6 | WP_021297956.1 | -
4 oxalocrotonate decarboxylase | H+ + 4-oxalocrotonate -> CO2 + 2-Oxopent-4-enoate | cytosol | - | - | -
2 hydroxymuconic semi aldehyde | H2O + 2-Hydroxymuconate semialdehyde -> Formate + 2 H+ + 2-Oxopent-4-enoate | cytosol | 3.7.1.9 | WP_021296249.1 | -
Toluene monooxygenase  pWW0 | H+ + NADH + O2 + P-methyltoluene -> H2O + NAD+ + 4-methylbenzyl alcohol | cytosol | 1.14.13.- | - | -
Benzyl alcohol dehydrogenase | NAD+ + 4-methylbenzyl alcohol -> H+ + NADH + P-methylbenzaldehyde | cytosol | 1.1.1.90 | WP_081653899.1 | -
Benzaldehyde dehydrogenase | H2O + NAD+ + P-methylbenzaldehyde -> 2 H+ + NADH + P-toluate | cytosol | 1.2.1.28, 1.2.1.3, 1.2.1.7 | - | -
Benzoate 1 2 dioxygenase | H+ + NADH + O2 + P-toluate -> NAD+ + Cis-1,2-Dihydroxy-4-methylcyclohexa-3,5-diene-1-carboxylate | cytosol | 1.14.12.- | - | -
1 2 dihydrodihydroxybenzoate dehydrogenase | NAD+ + Cis-1,2-Dihydroxy-4-methylcyclohexa-3,5-diene-1-carboxylate -> CO2 + NADH + 4-Methylcatechol | cytosol | 1.3.1.67 | - | -
Catechol 2 3 dioxygenase | O2 + 4-Methylcatechol -> H+ + 2-Hydroxy-5-methyl-cis,cis-muconic semialdehyde | cytosol | 1.13.11.2 | WP_031219334.1 | -
2 Hydroxymuconate semialdehyde | H2O + NAD+ + 2-Hydroxy-5-methyl-cis,cis-muconic semialdehyde -> 2 H+ + NADH + 2-Hydroxy-5-methyl-cis,cis-muconate | cytosol | 1.2.1.85 | WP_021297961.1 | -
4 oxalocrotonate tautomerase  pXylene | 2-Hydroxy-5-methyl-cis,cis-muconate <-> 2-oxo-5-methyl-cis-muconate | cytosol | 5.3.2.6 | WP_021297956.1 | -
4 oxalocrotonate decarboxylase p xylene | H+ + 2-oxo-5-methyl-cis-muconate -> CO2 + 2-Hydroxy-cis-hex-2,4-dienoate | cytosol | 4.1.1.77 | - | -
2 oxopent 4 enoate hydratase p xylene | H2O + 2-Hydroxy-cis-hex-2,4-dienoate -> 4-Hydroxy-2-oxohexanoic acid | cytosol | 4.2.1.132 | WP_021297960.1 | -
4-hydroxy-2-oxopentanoate aldolase(p-xylene) | 4-Hydroxy-2-oxohexanoic acid -> Propanal + Pyruvate | cytosol | 4.1.3.43 | WP_021297958.1 | -
2 hydroxymuconic semi aldehyde  p xylene | H2O + 2-Hydroxy-5-methyl-cis,cis-muconic semialdehyde -> Formate + H+ + 2-Hydroxy-cis-hex-2,4-dienoate | cytosol | 3.7.1.9 | WP_021296249.1 | -
Toluene monooxygenase  pWW0 | H+ + NADH + O2 + Toluene -> H2O + NAD+ + Benzyl alcohol | cytosol | 1.14.13, 1.14.13. | - | -